Pathway: Dioxin degradation - Sporomusa termitida
KEGG pathway sted00621
Organism: Sporomusa termitida (Prokaryotes > Bacteria > other Bacillota > Sporomusa)
Projected from a reference pathway through KEGG orthologs, so not all of it need apply to this organism.
Class: Metabolism > Xenobiotics biodegradation and metabolism

Dioxins and dioxin-like compounds, including PCDDs, PCDFs and PCBs, are persistent organic pollutants (POPs) that are resistant to environmental degradation. However, POPs can be degraded by certain microorganisms with acquisition of a novel set of enzymes, such as biphenyl degradation by Paraburkholderia xenovorans LB400 involving four novel enzymes encoded in operon-like structures. DDT, another POP, and carbazol are also known to be degraded in similar pathways.

Reactions
2-Hydroxy-2,4-pentadienoate => 4-Hydroxy-2-oxopentanoate. 2-Hydroxy-2,4-pentadienoate + H2O <=> 4-Hydroxy-2-oxopentanoate (R02601, EC 4.2.1.80). Catalysed by 2-keto-4-pentenoate hydratase: tesE (SPTER_36980).
4-Hydroxy-2-oxopentanoate => Pyruvate + Acetaldehyde. Acetaldehyde + Pyruvate <=> 4-Hydroxy-2-oxopentanoate (R00750, EC 4.1.3.39). Catalysed by 4-hydroxy-2-oxovalerate/4-hydroxy-2-oxohexanoate aldolase: SPTER_03000, bphI (SPTER_36960).
Acetaldehyde => Acetyl-CoA. Acetaldehyde + CoA + NAD+ <=> Acetyl-CoA + NADH + H+ (R00228, EC 1.2.1.10). Catalysed by acetaldehyde/propanal dehydrogenase: bphJ_1 (SPTER_02990), bphJ_2 (SPTER_36970).
2-Hydroxymuconate <=> gamma-Oxalocrotonate (R03966, EC 5.3.2.6). Catalysed by 4-oxalocrotonate tautomerase: SPTER_06180, ywhB (SPTER_19820).

Compounds on the reference map, across all species
Pyruvate; Acetyl-CoA; Acetaldehyde; Catechol; Anthranilate; Benzoate; 2-Hydroxy-2,4-pentadienoate; Salicylate; 2-Hydroxy-6-oxo-6-phenylhexa-2,4-dienoate; 4-Chlorobenzoate; 2-Hydroxymuconate; Biphenyl-2,3-diol; 4-Chlorophenylacetate; gamma-Oxalocrotonate; 2,2',3-Trihydroxybiphenyl; 4-Hydroxy-2-oxopentanoate; 1,1-Dichloro-2,2-bis(4-chlorophenyl)ethylene; DDT; 4-Chlorobiphenyl; cis-2,3-Dihydro-2,3-dihydroxy-4'-chlorobiphenyl; 2,3-Dihydroxy-4'-chlorobiphenyl; 2-Hydroxy-6-oxo-6-(4'-chlorophenyl)-hexa-2,4-dienoate; Biphenyl; cis-2,3-Dihydro-2,3-dihydroxybiphenyl; 1,1-Dichloro-2-(dihydroxy-4'-chlorophenyl)-2-(4'-chlorophenyl)ethylene; 6-Oxo-2-hydroxy-7-(4'-chlorophenyl)-3,8,8-trichloroocta-2E,4E,7E-trienoate; 2-(4'-Chlorophenyl)-3,3-dichloropropenoate; 2,3,7,8-Tetrachlorodibenzodioxin; Dibenzofuran; 2-Hydroxy-6-oxo-6-(2-hydroxyphenyl)-hexa-2,4-dienoate; Dibenzo-p-dioxin; 2,2',3-Trihydroxydiphenylether; 2-Hydroxy-6-oxo-6-(2-hydroxyphenoxy)-hexa-2,4-dienoate; Carbazole; 2'-Aminobiphenyl-2,3-diol; 2-Hydroxy-6-oxo-(2'-aminophenyl)-hexa-2,4-dienoate; 3,4,3',4'-Tetrachlorobiphenyl; 2-Hydroxy-3-chloropenta-2,4-dienoate; 3,3',4,4',5-Pentachlorobiphenyl; 1,2,3,7,8-Pentachlorodibenzodioxin; 1,2,3,4,7,8-Hexachlorodibenzodioxin; 1,2,3,6,7,8-Hexachlorodibenzodioxin; 1,2,3,7,8,9-Hexachlorodibenzodioxin; 1,2,3,4,6,7,8-Heptachlorodibenzodioxin; 2,3,7,8-Tetrachlorodibenzofuran; 1,2,3,7,8-Pentachlorodibenzofuran; 2,3,4,7,8-Pentachlorodibenzofuran; 1,2,3,4,7,8-Hexachlorodibenzofuran; 1,2,3,7,8,9-Hexachlorodibenzofuran; 1,2,3,6,7,8-Hexachlorodibenzofuran; 2,3,4,6,7,8-Hexachlorodibenzofuran; 1,2,3,4,6,7,8-Heptachlorodibenzofuran; 1,2,3,4,7,8,9-Heptachlorodibenzofuran; 1,2,3,4,6,7,8,9-Octachlorodibenzofuran; 3,4,4',5-Tetrachlorobiphenyl; 3,4,5,3',4',5'-Hexachlorobiphenyl; 2,3,4,3',4'-Pentachlorobiphenyl; 2,3,4,4',5-Pentachlorobiphenyl; 2,3',4,4',5-Pentachlorobiphenyl; 2,3',4,4',5'-Pentachlorobiphenyl; 2,3,3',4,4',5-Hexachlorobiphenyl; 2,3,3',4,4',5'-Hexachlorobiphenyl; 2,3',4,4',5,5'-Hexachlorobiphenyl; 2,3,3',4,4',5,5'-Heptachlorobiphenyl; 1,2,3,4,6,7,8,9-Octachlorodibenzo-p-dioxin; cis-3-[2,2-Dichloro-1-(4-chlorophenyl)vinyl]-6-chlorocyclohexa-3,5-diene-1,2-diol

Related pathways
Citrate cycle (TCA cycle); Tyrosine metabolism; Benzoate degradation; Pyruvate metabolism; Aminobenzoate degradation
